CTP biosynthesis via salvage pathway in Virgibacillus phasianinus

Class: Pyrimidine metabolism. Proteins placed by automatic annotation (unreviewed entries).

Sub-pathway: CTP from cytidine
Step 1 of 3: uridine/cytidine kinase (EC 2.7.1.48). Genes: udk (CFK37_13625, A0A220U550)
  uridine + ATP = UMP + ADP + H(+) [RHEA:16825]
  cytidine + ATP = CMP + ADP + H(+) [RHEA:24674]
